One subsystem of EMBL GEMs Sulfuricurvum kujiense DSM 16994, a genome-scale metabolic model of Sulfuricurvum kujiense DSM 16994: 7 reactions and 6 genes.
The model file names no subsystems; reactions are grouped by the subsystem or pathway that their identifiers have in BiGG, VMH, KEGG or MetaCyc, so a group may be only a fragment of its pathway.

1. Futalosine synthase
   Chorismate + H+ + IMP + Phosphoenolpyruvate → CO2 + 2 Phosphate + Pyruvate + Futalosine  (cytosol)
   Genes: WP_013461224.1

2. Futalosine hydrolase, EC 3.2.2.26
   H2O + Futalosine → Hypoxanthine + De-hypoxanthine futalosine  (cytosol)

3. Dehypoxanthinylfutalosine cyclase
   2 S-Adenosyl-L-methionine + 2 Flavodoxin reduced + De-hypoxanthine futalosine → 2 5'-Deoxyadenosine + 2 Flavodoxin semi oxidized + 2 L-Methionine + Cyclic de-hypoxanthine futalosine  (cytosol)
   Genes: WP_013459179.1 or WP_013459526.1

4. 1,4-dihydroxy-6-naphthoate synthase
   Cyclic de-hypoxanthine futalosine → 1,4-Dihydroxy-2-naphthoate + D-Glyceraldehyde  (cytosol)
   Genes: WP_041666823.1

5. Hydroxymethylpyrimidine kinase (CTP)
   4-Amino-5-hydroxymethyl-2-methylpyrimidine + CTP → 4-Amino-2-methyl-5-phosphomethylpyrimidine + CDP + H+  (cytosol)

6. 5,10-methylenetetrahydrofolate reductase (FADH2), EC 1.7.99.5
   FADH2 + H+ + 5,10-Methylenetetrahydrofolate → 5-Methyltetrahydrofolate + FAD  (cytosol)
   Genes: WP_013460744.1

7. Phosphopantothenate-cysteine ligase, EC 6.3.2.5
   D-4'-Phosphopantothenate + CTP + L-Cysteine → N-((R)-4-Phosphopantothenoyl)-L-cysteine + CDP + H+ + Phosphate  (cytosol)
   Genes: WP_013459971.1

Subsystem: Vitamins and Cofactor Biosynthesis